Iron-sulfur cluster biosynthesis in Zhongshania antarctica

Class: Cofactor biosynthesis. Proteins placed by automatic annotation (unreviewed entries).

Member: cysteine desulfurase (EC 2.8.1.7). Genes: iscS (HNQ57_000391, A0A840R0Y2)
  (sulfur carrier)-H + L-cysteine = (sulfur carrier)-SH + L-alanine [RHEA:43892]
